GMP biosynthesis in Pseudomonas lini

Class: Purine metabolism. Proteins placed by automatic annotation (unreviewed entries).

Sub-pathway: GMP from XMP (L-Gln route)
Step 1 of 1: GMP synthase (glutamine-hydrolyzing) (EC 6.3.5.2). Genes: guaA (SAMN04490191_2249, A0A0J6HCL4)
  XMP + L-glutamine + ATP + H2O = GMP + L-glutamate + AMP + diphosphate + 2 H(+) [RHEA:11680]
